A KEGG organism pathway
Organism: Legionella micdadei (Prokaryotes > Bacteria > other Gammaproteobacteria > Legionella)
The steps and any description are KEGG's general ones. This genome's genes are matched to them by orthology.

## Reaction sequence 1
1) Pantothenate => D-4'-Phosphopantothenate. ATP + Pantothenate <=> ADP + D-4'-Phosphopantothenate (R03018, EC 2.7.1.33). Catalysed by type III pantothenate kinase: coaX (LMI_1155).
2) D-4'-Phosphopantothenate => (R)-4'-Phosphopantothenoyl-L-cysteine. CTP + D-4'-Phosphopantothenate + L-Cysteine <=> CMP + Diphosphate + (R)-4'-Phosphopantothenoyl-L-cysteine (R04231, EC 6.3.2.5). Catalysed by phosphopantothenoylcysteine decarboxylase / phosphopantothenate---cysteine ligase: coaBC (LMI_0643).
3) (R)-4'-Phosphopantothenoyl-L-cysteine => Pantetheine 4'-phosphate. (R)-4'-Phosphopantothenoyl-L-cysteine <=> Pantetheine 4'-phosphate + CO2 (R03269, EC 4.1.1.36). Catalysed by phosphopantothenoylcysteine decarboxylase / phosphopantothenate---cysteine ligase: coaBC.
4) Pantetheine 4'-phosphate <=> Dephospho-CoA. ATP + Pantetheine 4'-phosphate <=> Diphosphate + Dephospho-CoA (R03035, EC 2.7.7.3). Catalysed by pantetheine-phosphate adenylyltransferase: coaD (LMI_0301).
5) Dephospho-CoA => CoA. ATP + Dephospho-CoA <=> ADP + CoA (R00130, EC 2.7.1.24). Catalysed by dephospho-CoA kinase: coaE (LMI_1591).

## Reaction sequence 2 (genes listed for only part of it)
1) L-Valine <=> 3-Methyl-2-oxobutanoic acid. L-Valine + 2-Oxoglutarate <=> 3-Methyl-2-oxobutanoic acid + L-Glutamate (R01214, EC 2.6.1.42). Catalysed by branched-chain amino acid aminotransferase: ilvE (LMI_0646).
2) 3-Methyl-2-oxobutanoic acid => 2-Dehydropantoate. 5,10-Methylenetetrahydrofolate + 3-Methyl-2-oxobutanoic acid + H2O <=> Tetrahydrofolate + 2-Dehydropantoate (R01226, EC 2.1.2.11). Catalysed by 3-methyl-2-oxobutanoate hydroxymethyltransferase: panB (LMI_0268).
3) 2-Dehydropantoate <=> (R)-Pantoate. Reaction R02472. No gene is listed for this step.
4) New starting compound: L-Aspartate => beta-Alanine. L-Aspartate <=> beta-Alanine + CO2 (R00489, EC 4.1.1.11). Catalysed by aspartate 1-decarboxylase: panD (LMI_3014).
5) (R)-Pantoate + beta-Alanine => Pantothenate. ATP + (R)-Pantoate + beta-Alanine <=> AMP + Diphosphate + Pantothenate (R02473, EC 6.3.2.1). Catalysed by pantoate--beta-alanine ligase: panC (LMI_0267).

## Further reactions
  CoA + Apo-[acyl-carrier protein] => Acyl-carrier protein + Adenosine 3',5'-bisphosphate. CoA + Apo-[acyl-carrier protein] <=> Adenosine 3',5'-bisphosphate + Acyl-carrier protein (R01625, EC 2.7.8.-). Catalysed by 4'-phosphopantetheinyl transferase: LMI_2111.
  Pyruvate => (S)-2-Acetolactate. (S)-2-Acetolactate + CO2 <=> 2 Pyruvate (R00226, EC 2.2.1.6). Catalysed by acetolactate synthase I/II/III large subunit: alsS (LMI_2907), ivlB (LMI_3114).
  Pantetheine => Pantetheine 4'-phosphate. ATP + Pantetheine <=> ADP + Pantetheine 4'-phosphate (R02971, EC 2.7.1.33). Catalysed by type III pantothenate kinase: coaX.
  N-((R)-Pantothenoyl)-L-cysteine => (R)-4'-Phosphopantothenoyl-L-cysteine. ATP + N-((R)-Pantothenoyl)-L-cysteine <=> ADP + (R)-4'-Phosphopantothenoyl-L-cysteine (R04391, EC 2.7.1.33). Catalysed by type III pantothenate kinase: coaX.

Name of this pathway: Pantothenate and CoA biosynthesis - Legionella micdadei
KEGG pathway tmc00770
Class: Metabolism > Metabolism of cofactors and vitamins

## Modules complete in this genome
  Coenzyme A biosynthesis, pantothenate => CoA (M00120)
